MapMan bin: Protein biosynthesis > translation elongation > eEF1 aminoacyl-tRNA binding factor activity
Species: Oryza sativa Japonica Group
Database: MapMan bin assignment (MapMan store resource 541)
Identifier: 17.4.1
Parent bin: Protein biosynthesis > translation elongation
Child terms with annotated genes: Protein biosynthesis > translation elongation > eEF1 aminoacyl-tRNA binding factor activity > aminoacyl-tRNA binding factor (eEF1A) (3); Protein biosynthesis > translation elongation > eEF1 aminoacyl-tRNA binding factor activity > eEF1B eEF1A-GDP-recycling complex (6)

Protein biosynthesis > translation elongation > eEF1 aminoacyl-tRNA binding factor activity > aminoacyl-tRNA binding factor (eEF1A) (3):
LOC4331812, LOC4331810, LOC4331811

Protein biosynthesis > translation elongation > eEF1 aminoacyl-tRNA binding factor activity > eEF1B eEF1A-GDP-recycling complex (6):
LOC4343894 LOC4328752 LOC4328753 LOC4341354 LOC4333079 LOC4344188
